Organism: Rattus norvegicus

Function
Mitochondrial membrane ATP synthase (F(1)F(0) ATP synthase or Complex V) produces ATP from ADP in the presence of a proton gradient across the membrane which is generated by electron transport complexes of the respiratory chain. F-type ATPases consist of two structural domains, F(1) - containing the extramembraneous catalytic core and F(0) - containing the membrane proton channel, linked together by a central stalk and a peripheral stalk. During catalysis, ATP synthesis in the catalytic domain of F(1) is coupled via a rotary mechanism of the central stalk subunits to proton translocation. Key component of the proton channel; it may play a direct role in the translocation of protons across the membrane.

Enzyme or complex: ATP synthase subunit a (Mt-atp6, UniProt Q9T2E9)